CTP biosynthesis via de novo pathway in Tetzosporium hominis

Class: Pyrimidine metabolism. Proteins placed by automatic annotation (unreviewed entries).

Sub-pathway: UDP from UMP (UMPK route)
Step 1 of 1: UMP kinase (EC 2.7.4.22). Genes: pyrH (CF394_02335, A0A264W8C0)
  UMP + ATP = UDP + ADP [RHEA:24400]

Sub-pathway: CTP from UDP
Step 2 of 2: CTP synthase (glutamine hydrolyzing) (EC 6.3.4.2). Genes: pyrG (CF394_10770, A0A264W2A6)
  UTP + L-glutamine + ATP + H2O = CTP + L-glutamate + ADP + phosphate + 2 H(+) [RHEA:26426]
  L-glutamine + H2O = L-glutamate + NH4(+) [RHEA:15889]
  UTP + NH4(+) + ATP = CTP + ADP + phosphate + 2 H(+) [RHEA:16597]
